Cyanoamino acid metabolism - Tepidibacter aestuarii
KEGG pathway teb00460
Organism: Tepidibacter aestuarii (Prokaryotes > Bacteria > Clostridia > Tepidibacter)
Genes are placed on KEGG's reference pathway by orthology. The organism may not use every step.
Class: Metabolism > Metabolism of other amino acids

## Reactions
- L-Aspartate => L-Asparagine. ATP + L-Aspartate + Ammonia <=> AMP + Diphosphate + L-Asparagine (R00483, EC 6.3.1.1). Catalysed by aspartate--ammonia ligase: asnA (T8CH_1784).
- L-Asparagine => L-Aspartate. L-Asparagine + H2O <=> L-Aspartate + Ammonia (R00485, EC 3.5.1.1). Catalysed by L-asparaginase: T8CH_0675, ansA (T8CH_2671).
- Glycine <=> L-Serine. 5,10-Methylenetetrahydrofolate + Glycine + H2O <=> Tetrahydrofolate + L-Serine (R00945, EC 2.1.2.1). Catalysed by glycine hydroxymethyltransferase: glyA (T8CH_0871), glyA (T8CH_1457).
